IAA biosynthesis VI (via indole-3-acetamide)

Organism: Cicer arietinum
Source: Plant Reactome R-CAR-1119388; GO: obsolete indoleacetic acid biosynthetic process via tryptophan (GO:0009848)

Inferred computationally, by protein orthology, from the curated rice pathway; names of forms and residue numbers follow that pathway's proteins.

Parent pathway: Hormone signaling, transport, and metabolism

Steps:

Reaction 1: indole acetamide hydrolase/amidase
Inputs: indole-3-acetamide + H2O
Outputs: IAA + NH3
Compartment: cytosol
Catalyst: Homologues of amidase family protein (LOC_OS04G02754.1), amidase activity (EC 3.5.1.4)
Where:
  IAA = indole-3-acetic acid
  Homologues of amidase family protein (LOC_OS04G02754.1) = any of Ca_05257, Ca_03693

Participating genes (2): Ca_03693, Ca_05257